Gluconeogenesis in Angiostrongylus costaricensis

Class: Carbohydrate biosynthesis. Proteins placed by automatic annotation (unreviewed entries).

Member: fructose-bisphosphatase (EC 3.1.3.11). Genes: ACOC_LOCUS3116 (A0A0R3PFX0), ACOC_LOCUS8258 (A0A0R3PRT9), ACOC_LOCUS8266 (A0A158PJ25)
  beta-D-fructose 1,6-bisphosphate + H2O = beta-D-fructose 6-phosphate + phosphate [RHEA:11064]
